A KEGG organism pathway
Organism: Dickeya parazeae (Prokaryotes > Bacteria > Enterobacteria > Dickeya)
Genes are placed on KEGG's reference pathway by orthology. The organism may not use every step.

Reactions:
7-Methyl-3-oxo-6-octenoyl-CoA => 5-Methylhex-4-enoyl-CoA. 7-Methyl-3-oxo-6-octenoyl-CoA + CoA <=> 5-Methylhex-4-enoyl-CoA + Acetyl-CoA (R08091, EC 2.3.1.16). Catalysed by acetyl-CoA acyltransferase: Dd586_0199, Dd586_2800.
(2E)-5-Methylhexa-2,4-dienoyl-CoA => 3-Hydroxy-5-methylhex-4-enoyl-CoA. (2E)-5-Methylhexa-2,4-dienoyl-CoA + H2O <=> 3-Hydroxy-5-methylhex-4-enoyl-CoA (R08093, EC 4.2.1.17). Catalysed by 3-hydroxyacyl-CoA dehydrogenase / enoyl-CoA hydratase / 3-hydroxybutyryl-CoA epimerase: Dd586_2799; 3-hydroxyacyl-CoA dehydrogenase / enoyl-CoA hydratase / 3-hydroxybutyryl-CoA epimerase / enoyl-CoA isomerase: Dd586_0200.
3-Hydroxy-5-methylhex-4-enoyl-CoA => 5-Methyl-3-oxo-4-hexenoyl-CoA. 3-Hydroxy-5-methylhex-4-enoyl-CoA + NAD+ <=> 5-Methyl-3-oxo-4-hexenoyl-CoA + NADH + H+ (R08094, EC 1.1.1.35). Catalysed by 3-hydroxyacyl-CoA dehydrogenase / enoyl-CoA hydratase / 3-hydroxybutyryl-CoA epimerase: Dd586_2799; 3-hydroxyacyl-CoA dehydrogenase / enoyl-CoA hydratase / 3-hydroxybutyryl-CoA epimerase / enoyl-CoA isomerase: Dd586_0200.
5-Methyl-3-oxo-4-hexenoyl-CoA => 3-Methylcrotonyl-CoA. 5-Methyl-3-oxo-4-hexenoyl-CoA + CoA <=> 3-Methylcrotonyl-CoA + Acetyl-CoA (R08095, EC 2.3.1.16). Catalysed by acetyl-CoA acyltransferase: Dd586_0199, Dd586_2800.
cis-2-Methyl-5-isopropylhexa-2,5-dienoyl-CoA => 3-Hydroxy-2,6-dimethyl-5-methylene-heptanoyl-CoA. cis-2-Methyl-5-isopropylhexa-2,5-dienoyl-CoA + H2O <=> 3-Hydroxy-2,6-dimethyl-5-methylene-heptanoyl-CoA (R06411, EC 4.2.1.17). Catalysed by 3-hydroxyacyl-CoA dehydrogenase / enoyl-CoA hydratase / 3-hydroxybutyryl-CoA epimerase: Dd586_2799; 3-hydroxyacyl-CoA dehydrogenase / enoyl-CoA hydratase / 3-hydroxybutyryl-CoA epimerase / enoyl-CoA isomerase: Dd586_0200.
trans-2-Methyl-5-isopropylhexa-2,5-dienoyl-CoA => 3-Hydroxy-2,6-dimethyl-5-methylene-heptanoyl-CoA. trans-2-Methyl-5-isopropylhexa-2,5-dienoyl-CoA + H2O <=> 3-Hydroxy-2,6-dimethyl-5-methylene-heptanoyl-CoA (R06412, EC 4.2.1.17). Catalysed by 3-hydroxyacyl-CoA dehydrogenase / enoyl-CoA hydratase / 3-hydroxybutyryl-CoA epimerase: Dd586_2799; 3-hydroxyacyl-CoA dehydrogenase / enoyl-CoA hydratase / 3-hydroxybutyryl-CoA epimerase / enoyl-CoA isomerase: Dd586_0200.

The pathway described above: Pinene, camphor and geraniol degradation - Dickeya parazeae
KEGG pathway ddc00907
Class: Metabolism > Metabolism of terpenoids and polyketides
